UMP biosynthesis via de novo pathway in Legionella erythra

Class: Pyrimidine metabolism. Proteins placed by automatic annotation (unreviewed entries).

Sub-pathway: (S)-dihydroorotate from bicarbonate
Step 1 of 3: carbamoyl-phosphate synthase (glutamine-hydrolyzing) (EC 6.3.5.5); glutaminase (EC 3.5.1.2). Genes: carA (Lery_0694, A0A0W0TTZ3)
  hydrogencarbonate + L-glutamine + 2 ATP + H2O = carbamoyl phosphate + L-glutamate + 2 ADP + phosphate + 2 H(+) [RHEA:18633]
  L-glutamine + H2O = L-glutamate + NH4(+) [RHEA:15889]
Step 1 of 3: carbamoyl-phosphate synthase (glutamine-hydrolyzing) (EC 6.3.5.5); carbamoyl-phosphate synthase (ammonia) (EC 6.3.4.16). Genes: carB (Lery_0408, A0A0W0TUT4)
  hydrogencarbonate + L-glutamine + 2 ATP + H2O = carbamoyl phosphate + L-glutamate + 2 ADP + phosphate + 2 H(+) [RHEA:18633]
  hydrogencarbonate + NH4(+) + 2 ATP = carbamoyl phosphate + 2 ADP + phosphate + 2 H(+) [RHEA:18029]
Step 2 of 3: aspartate carbamoyltransferase (EC 2.1.3.2). Genes: pyrB (Lery_0498, A0A0W0TVB1)
  carbamoyl phosphate + L-aspartate = N-carbamoyl-L-aspartate + phosphate + H(+) [RHEA:20013]
Step 3 of 3: dihydroorotase (EC 3.5.2.3). Genes: pyrC (Lery_2721, A0A0W0TG56)
  (S)-dihydroorotate + H2O = N-carbamoyl-L-aspartate + H(+) [RHEA:24296]

Sub-pathway: orotate from (S)-dihydroorotate (quinone route)
Step 1 of 1: dihydroorotate dehydrogenase (quinone) (EC 1.3.5.2). Genes: pyrD (Lery_0054, A0A0W0TX53)
  (S)-dihydroorotate + a quinone = orotate + a quinol [RHEA:30187]

Sub-pathway: UMP from orotate
Step 1 of 2: orotate phosphoribosyltransferase (EC 2.4.2.10). Genes: pyrE (Lery_2338, A0A0W0TF11)
  orotidine 5'-phosphate + diphosphate = orotate + 5-phospho-alpha-D-ribose 1-diphosphate [RHEA:10380]
Step 2 of 2: orotidine-5'-phosphate decarboxylase (EC 4.1.1.23). Genes: pyrF (Lery_1796, A0A0W0TLW0)
  orotidine 5'-phosphate + H(+) = UMP + CO2 [RHEA:11596]
